MapMan bin: Protein biosynthesis > ribosome biogenesis > large ribosomal subunit (LSU) > LSU proteome > component RPL39
Species: Eragrostis curvula
Database: MapMan bin assignment (PLAZA 5.0)
Identifier: 17.1.2.1.42
Parent bin: Protein biosynthesis > ribosome biogenesis > large ribosomal subunit (LSU) > LSU proteome

Genes assigned to this bin (2):
- EJB05_45950
- EJB05_19402
